Hydrogen sulfide biosynthesis in Tsukamurella spumae

Class: Sulfur metabolism. Proteins placed by automatic annotation (unreviewed entries).

Sub-pathway: sulfite from sulfate
Step 1 of 3: sulfate adenylyltransferase (EC 2.7.7.4); adenylyl-sulfate kinase (EC 2.7.1.25). Genes: cysC (HF999_03770, A0A846WWW5), cysC (HF999_19440, A0A846X8K9)
  sulfate + ATP + H(+) = adenosine 5'-phosphosulfate + diphosphate [RHEA:18133]
  adenosine 5'-phosphosulfate + ATP = 3'-phosphoadenylyl sulfate + ADP + H(+) [RHEA:24152]
